Multi-process regulation > Programmed Cell Death (PCD) system > PCD regulatory protein (NSL1)
Zoysia japonica ssp. nagirizaki, MapMan bin assignment (PLAZA 5.0)

Identifier: 27.2.12
Parent bin: Multi-process regulation > Programmed Cell Death (PCD) system

Genes assigned to this bin (1):
- Zjn_sc00012.1.g02010.1.sm.mkhc
